293424.4 (emmamglass/bacterialvaginosis_interactions), a genome-scale metabolic model of uncultured Gardnerella sp.: subsystems with one or two reactions
The model file names no subsystems; reactions are grouped by the subsystem or pathway that their identifiers have in BiGG, VMH, KEGG or MetaCyc, so a group may be only a fragment of its pathway.
The model names genes by KEGG entries, such as gva:HMPREF0424_1083. These are probably homologs, not this organism's own genes.

- UDP-N-acetylglucosamine + Undecaprenylphosphate <=> UMP + Undecaprenyl diphospho N-acetyl-glucosamine in the cytosol. Udp-N-Acetyl-D-Glucosamine:Undecaprenyl-Phosphate N-Acetyl-D-Glucosamine Phosphotransferase (EC 2.7.8.33), encoded by gva:HMPREF0424_1083.
Subsystem: enterobacterial common antigen biosynthesis

- (2-Naphthyl)methanol + NAD <=> 2-Naphthaldehyde + NADH + H+ in the cytosol. Alcohol:Nad+ Oxidoreductase (EC 1.1.1.1), encoded by gvh:HMPREF9231_0240 or gvg:HMPREF0421_20841.
- 1-Naphthalenemethanol + NAD <=> 1-Naphthaldehyde + NADH + H+ in the cytosol. 1-Hydroxymethylnaphthalene:Nad+ Oxidoreductase (EC 1.1.1.1), encoded by gvh:HMPREF9231_0240 or gvg:HMPREF0421_20841.
Subsystem: Naphthalene degradation

- Butanal + NAD + CoA <=> Butyryl-CoA + NADH + H+ in the cytosol. butanal dehydrogenase (EC 1.2.1.10, 1.2.1.57, 1.2.1.87), encoded by gvh:HMPREF9231_0240.
- 4-Oxobutanoate + NADH + H+ <=> 4-Hydroxybutanoate + NAD in the cytosol. 4-Hydroxybutanoate:NAD+ oxidoreductase (EC 1.1.1.61, 1.2.1.16), encoded by gva:HMPREF0424_0561.
Subsystem: Butanoate metabolism

- L-Ascorbate + Protein N-pros-phosphohistidine <=> L-Ascorbate 6-phosphate + Protein histidine in the cytosol. rxn07486 (EC 2.7.1.69), encoded by gva:HMPREF0424_0633.
- Glucurone + 2 H2O + NAD <=> D-Glucarate + NADH + 3 H+ in the cytosol. D-Glucuronolactone:NAD+ oxidoreductase (EC 1.2.1.3), encoded by cbac:JI75_06690.
Subsystem: Ascorbate and aldarate metabolism

- BIOT + ATP => Biotinyl-5-AMP + PPi in the cytosol. Biotin:CoA ligase (AMP-forming) (EC 6.2.1.11, 6.3.4.10, 6.3.4.11), encoded by wci:WS105_0555 or gva:HMPREF0424_1201.
- Apo-[carboxylase] + Biotinyl-5-AMP <=> Holo-[carboxylase] + AMP + 2 H+ in the cytosol. Biotinyl-5'-AMP:apo-[carboxylase] ligase (AMP-forming) (EC 6.3.4.10, 6.3.4.11, 6.3.4.15), encoded by wci:WS105_0555 or gva:HMPREF0424_1201.
Subsystem: Biotin metabolism

- NH3 + Toxopyrimidine => (4-amino-2-methylpyrimidin-5-yl)methanaminium + H2O + H+ in the cytosol. 4-amino-5-aminomethyl-2-methylpyrimidine aminohydrolase (EC 3.5.99.2), encoded by gvh:HMPREF9231_0569.
Subsystem: base-degraded thiamine salvage

- 3-Ketolactose + H2O <=> beta-D-Glucose + 3-Keto-beta-D-galactose in the cytosol. 3-Ketolactose Hydrolase (EC 3.2.1.23), encoded by stv:V470_03170 or bbp:BBPR_0482 or bbi:BBIF_0507 or lrs:PX52LOC_03356 or alus:STSP2_02529.
Subsystem: lactose degradation II

- Molybdopterin + ATP <=> 5'-O-{[({[(5aR,8R,9aR)-2-amino-4-oxo-6-sulfanyl-7-sulfido-3,5,5a,8,9a,10-hexahydro-4H-pyrano[3,2-g]pteridin-8-yl]methoxy}phosphinato)oxy]phosphinato}adenosine + PPi in the cytosol. ATP:molybdopterin adenylyltransferase (EC 2.7.7.75), encoded by bbay:A4V04_07180.
- Molybdate + H+ + 5'-O-{[({[(5aR,8R,9aR)-2-amino-4-oxo-6-sulfanyl-7-sulfido-3,5,5a,8,9a,10-hexahydro-4H-pyrano[3,2-g]pteridin-8-yl]methoxy}phosphinato)oxy]phosphinato}adenosine <=> Mo-molybdopterin + H2O + AMP in the cytosol. Adenylyl-Molybdopterin:Molybdate Molybdate Transferase (Amp-Forming) (EC 2.10.1.1), encoded by lxl:KDY119_02433 or aai:AARI_04680 or iva:Isova_2221.
Subsystem: molybdenum cofactor biosynthesis

- Carbamate + ATP <=> ADP + Carbamoylphosphate in the cytosol. ATP:carbamate phosphotransferase (EC 2.7.2.2), encoded by gvh:HMPREF9231_0806 or haxi:HAALTHF_04080n or gvg:HMPREF0421_20757.
- N2 + 16 H2O + 16 ATP + 8 Reducedferredoxin <=> H2 + 16 ADP + 16 Phosphate + 2 NH3 + 6 H+ + 8 Oxidizedferredoxin in the cytosol. reduced ferredoxin:dinitrogen oxidoreductase (ATP-hydrolysing) (EC 1.18.6.1), encoded by ehl:EHLA_0587.
Subsystem: Nitrogen metabolism

- Chloral hydrate + NADH + H+ <=> Trichloroethanol + H2O + NAD in the cytosol. Trichloroethanol:NAD+ oxidoreductase (EC 1.1.1.1), encoded by gvg:HMPREF0421_20841.
Subsystem: Metabolism of xenobiotics by cytochrome P450

- Retinol + NAD <=> Retinal + NADH + H+ in the cytosol. Retinol Dehydrogenase (EC 1.1.1.1, 1.1.1.105), encoded by gvg:HMPREF0421_20841.
Subsystem: Retinol metabolism

- Ribose <=> beta-D-Ribofuranose in the cytosol. D-Ribose Pyranase (EC 5.-.-.-, 5.4.99.-, 5.4.99.62), encoded by gvg:HMPREF0421_20201.
Subsystem: ribose phosphorylation

- Glu-tRNA(Gln) + H2O + ATP + L-Glutamine <=> Gln-tRNA(Gln) + ADP + Phosphate + L-Glutamate + H+ in the cytosol. Glu-Trna(Gln):L-Glutamine Amido-Ligase(Adp-Forming) (EC 6.3.5.7), encoded by gvg:HMPREF0421_20065 or gvg:HMPREF0421_20064 or nac:AQV86_03005 or gvg:HMPREF0421_20063.
- Asn-tRNA(Asn) + ADP + Phosphate + L-Glutamate + 2 H+ <=> Asp-tRNA(Asn) + H2O + ATP + L-Glutamine in the cytosol. Asp-tRNA(Asn):L-glutamine amido-ligase (ADP-forming) (EC 6.3.5.6), encoded by gvg:HMPREF0421_20065 or gvg:HMPREF0421_20064 or nac:AQV86_03005 or gvg:HMPREF0421_20063.
Subsystem: Aminoacyl-tRNA biosynthesis

- Chloroacetic acid + H2O <=> Cl- + Glycolate + H+ in the cytosol. Chloroacetic acid halidohydrolase (EC 3.8.1.2, 3.8.1.3), encoded by gva:HMPREF0424_0848.
Subsystem: Chlorocyclohexane and chlorobenzene degradation

- Acrylamide + H2O => Acrylate + NH3 in the cytosol. Acrylamidase (EC 3.5.1.4), encoded by lagg:B0E33_10030.
Subsystem: Styrene degradation

- Acetyl-CoA + Butyryl-CoA <=> 3-Oxohexanoyl-CoA + CoA in the cytosol. Acetyl-Coa C-Acyltransferase, Putative / 3-Ketoacyl-Coa Thiolase, Putative (EC 2.3.1.16, 2.3.1.9), encoded by gva:HMPREF0424_0362.
Subsystem: Fatty acid elongation

- (4S,7R)-4-Isopropenyl-7-methyl-2-oxo-oxepanone + H2O => (3S)-6-Hydroxy-3-isopropenyl-heptanoate + H+ in the cytosol. 4-isopropenyl-7-methyloxepan-2-one lactonohydrolase (EC 3.1.1.83), encoded by lmoi:VV02_08280.
- Perillaldehyde + H2O + NAD <=> Perillic acid + NADH + 2 H+ in the cytosol. Aldehyde:NAD+ oxidoreductase (EC 1.2.1.3), encoded by cbac:JI75_06690.
Subsystem: Limonene and pinene degradation

- 2-Oxepanone + H2O => 6-Hydroxyhexanoate + H+ in the cytosol. epsilon-Caprolactone lactonohydrolase (EC 3.1.1.-, 3.1.1.17), encoded by lmoi:VV02_08280.
Subsystem: Caprolactam degradation

- Aminofructose 6-phosphate + ribose-5-phosphate <=> Iminoerythrose 4-phosphate + Sedoheptulose7-phosphate in the cytosol. 1-deoxy-1-imino-D-erythrose 4-phosphate synthase (EC 2.2.1.1), encoded by apv:Apar_0129 or gva:HMPREF0424_0902.
Subsystem: Biosynthesis of ansamycins

- H2O + Acetyl-CoA + Acetoacetyl-CoA => CoA + H+ + HMG-CoA in the cytosol. Hydroxymethylglutaryl Coa Synthase, Mitochondrial (EC 2.3.3.10, 4.1.3.5), encoded by gva:HMPREF0424_0359.
Subsystem: Synthesis and degradation of ketone bodies

- L-Glutamine + Chorismate <=> 2-amino-2-deoxyisochorismic acid + L-Glutamate in the cytosol. (2S)-2-Amino-4-Deoxychorismate:L-Glutamate Aminotransferase (EC 2.6.1.86), encoded by mste:MSTE_00260.
Subsystem: phenazine-1-carboxylate biosynthesis

- L-Tyrosine + 2-Oxoglutarate <=> L-Glutamate + p-hydroxyphenylpyruvate in the cytosol. Tyrosine Transaminase (EC 2.6.1.1, 2.6.1.5, 2.6.1.57), encoded by gva:HMPREF0424_1220.
- 1-4-Dihydroxy-2-naphthoate + Phytyl diphosphate => Demethylphylloquinone + CO2 + PPi + 2 H+ in the cytosol. rxn04673 (EC 2.5.1.-), encoded by gva:HMPREF0424_0615.
Subsystem: Ubiquinone and other terpenoid-quinone biosynthesis

- Selenide + O-Acetyl-L-serine <=> Selenocysteine + Acetate in the cytosol. O3-Acetyl-L-serine acetate-lyase (adding hydrogen sulfide) (EC 2.5.1.47), encoded by gvg:HMPREF0421_21031 or pfla:Pflav_073950.
Subsystem: superpathway of seleno-compound metabolism

- Alkanesulfonate + FMNH2 + O2 <=> H2O + FMN + Sulfite + RCHO in the cytosol. alkanesulfonate, reduced-FMN:oxygen oxidoreductase (EC 1.14.14.5), encoded by pam:PANA_1376.
Subsystem: Sulfur metabolism

- NADPH + FMN + H+ <=> NADP + FMNH2 in the cytosol. FMN reductase (EC 1.5.1.-, 1.5.1.29, 1.5.1.38), encoded by gvg:HMPREF0421_20229.
Subsystem: Butirosin and neomycin biosynthesis

- H+ + H2CO3 <=> H2O + CO2 in the cytosol. Carbonic acid hydro-lyase (EC 4.2.1.1), encoded by gvh:HMPREF9231_0030.
Subsystem: cyanate degradation

- phosphoribosylformiminoaicar-phosphate <=> phosphoribulosylformimino-AICAR-phosphate in the cytosol. 1-(5-Phosphoribosyl)-5-[(5-Phosphoribosylamino)Methylideneamino]Imidazole-4-Carboxamide Ketol-Isomerase (EC 5.3.1.16), encoded by mig:Metig_0128.
- Imidazole acetaldehyde + H2O + NAD <=> 4-Imidazoleacetate + NADH + 2 H+ in the cytosol. Imidazole acetaldehyde:NAD+ oxidoreductase (EC 1.2.1.3), encoded by cbac:JI75_06690.
Subsystem: Histidine metabolism

- H2O + (R)-Prunasin <=> Mandelonitrile + ALPHA-D-GLUCOSE in the cytosol. (R)-Prunasin beta-D-glucohydrolase (EC 3.2.1.118), encoded by now:GBF35_11770.
- (R)-Prunasin + ALPHA-D-GLUCOSE <=> (R)-Amygdalin + H2O in the cytosol. amygdalin beta-glucosidase (EC 3.2.1.117), encoded by now:GBF35_11770.
Subsystem: Cyanoamino acid metabolism

- beta-D-Glucosyl-2-coumarinate + H2O <=> 2-Coumarinate + beta-D-Glucose in the cytosol. Beta-D-Glucosyl-2-Coumarinate Glucohydrolase (EC 3.2.1.21), encoded by now:GBF35_11770.
Subsystem: Phenylpropanoid biosynthesis

- L-Alanine <=> D-Alanine in the cytosol. ALAR (EC 5.1.1.1), encoded by coa:DR71_1499 or gvg:HMPREF0421_20911.
- ATP + 2 D-Alanine => ADP + Phosphate + H+ + Ala-Ala in the cytosol. ALAALAr (EC 6.3.2.4), encoded by gva:HMPREF0424_1233.
Subsystem: D-Alanine metabolism

- Estrone 3-sulfate + H2O => Estrone + Sulfate + H+ in the cytosol. Estrone 3-sulfate sulfohydrolase (EC 3.1.6.1, 3.1.6.2), encoded by vir:X953_15095.
Subsystem: Steroid hormone biosynthesis

- Inositol 1-phosphate + H2O => L-Inositol + Phosphate in the cytosol. 1D-myo-Inositol 1-phosphate phosphohydrolase (EC 3.1.3.25), encoded by gva:HMPREF0424_0896.
- Inositol 4-phosphate + H2O => Phosphate + L-Inositol in the cytosol. 1D-myo-Inositol 4-phosphate phosphohydrolase (EC 3.1.3.25), encoded by gva:HMPREF0424_0896.
Subsystem: Inositol phosphate metabolism

- 2,5-Dioxopentanoate + H2O + NADP <=> NADPH + 2-Oxoglutarate + 2 H+ in the cytosol. 2,5-dioxopentanoate:NADP+ 5-oxidoreductase (EC 1.2.1.26, 1.2.1.3), encoded by cbac:JI75_06690.
- UTP + Glucose-1-phosphate <=> PPi + UDP-glucose in the cytosol. GALU (EC 2.7.7.9), encoded by gvh:HMPREF9231_0746.
Subsystem: Pentose and glucuronate interconversions

- 3-Aminopropanal + H2O + NAD <=> beta-Alanine + NADH + 2 H+ in the cytosol. 3-aminopropanal:NAD+ oxidoreductase (EC 1.2.1.-, 1.2.1.19, 1.2.1.3), encoded by cbac:JI75_06690.
Subsystem: beta-Alanine metabolism

- R-S-Cysteinylglycine + H2O <=> R-S-Alanine + Glycine in the cytosol. Cytosol Aminopeptidase (EC 3.4.11.1, 3.4.11.2, 3.4.11.23), encoded by gvh:HMPREF9231_0348.
- Cys-Gly + H2O <=> Glycine + L-Cysteine in the cytosol. L-cysteinylglycine dipeptidase (EC 3.4.11.1, 3.4.11.2, 3.4.11.23), encoded by gvh:HMPREF9231_0348.
Subsystem: Glutathione metabolism

- 16 Oxidized-ferredoxins + (2S)-2,3-bis{[(3R,7R,11R)-3,7,11,15-tetramethylhexadecyl]oxy}propyl phosphate <=> 2,3-Bis-O-(geranylgeranyl)glycerol 1-phosphate + 16 Reduced-ferredoxins + 16 H+ in the cytosol. rxn45744_c, no gene assigned.
- 8 NAD(P)+ + (2S)-2,3-bis{[(3R,7R,11R)-3,7,11,15-tetramethylhexadecyl]oxy}propyl phosphate <=> 8 H+ + 2,3-Bis-O-(geranylgeranyl)glycerol 1-phosphate + 8 NADH-P-OR-NOP in the cytosol. rxn46348_c (EC 1.3.1.101), no gene assigned.
Subsystem: archaetidylserine and archaetidylethanolamine biosynthesis

- H2O + Canavanine <=> H+ + Urea + Canaline in the cytosol. RXN-34 (EC 3.5.3.1), no gene assigned.
- Canaline + NADPH + 2 H+ => NADP + NH3 + L-Homoserine in the cytosol. RXN-35 (EC 1.6.6.-), no gene assigned.
Subsystem: canavanine degradation

- Cellotetraose + 3 H2O <=> 4 D-Glucose in the cytosol. rxn46555_c, no gene assigned.
Subsystem: cellulose degradation I (cellulosome)

- Dehydrosqualene => 4,4'-Diaponeurosporene + 6 H+ in the cytosol. 4,4'-Diapophytoene:Fad Oxidoreductase (EC 1.3.8.2), no gene assigned.
- 3 FADH2 + 4,4'-Diaponeurosporene => 3 FAD + Dehydrosqualene in the cytosol. 4,4'-Diapophytoene:Fad Oxidoreductase (EC 1.3.8.o), no gene assigned.
Subsystem: Carotenoid biosynthesis

- Hypotaurine + Pyruvate <=> 2-sulfinoacetaldehyde + L-Alanine in the cytosol. rxn42436_c (EC 2.6.1.77), no gene assigned.
- 2-sulfinoacetaldehyde + H2O <=> Acetaldehyde + Sulfite in the cytosol. rxn44232_c, no gene assigned.
Subsystem: hypotaurine degradation

- O2 [extracellular] + 4 H+ [extracellular] + 2 Ubiquinol-8 [extracellular] => 2 Ubiquinone-8 [cytosol] + 2 H2O [cytosol] + 4 H+ [cytosol]. Ubiquinol Oxidase (EC 1.10.3.-), no gene assigned.
Subsystem: pyruvate to cytochrome bo oxidase electron transfer

- L-Arginine + L-2,4-Diaminobutyrate + 2 N5-formyl-N5-hydroxy-L-ornithine + 11 ATP + L-Glutamate + L-Lysine + 2 L-Serine + L-Tyrosine + 2 L-Threonine <=> ferribactin + H2O + 11 PPi + 11 AMP + 22 H+ in the cytosol. rxn42091_c, no gene assigned.
- 2 N5-formyl-N5-hydroxy-L-ornithine + L-Glutamate + L-Lysine + L-Arginine + 2 L-Serine + L-Tyrosine + 2 L-Threonine + L-2,4-Diaminobutyrate <=> ferribactin + 12 H2O in the cytosol. RXN-11126, no gene assigned.
Subsystem: pyoverdine I biosynthesis

- UDP-N-acetyl-D-mannosamine + Undecaprenyl diphospho N-acetyl-glucosamine <=> N-Acetyl-beta-D-mannosaminyl-1,4-N-acetyl-D- glucosaminyldiphosphoundecaprenol + UDP in the cytosol. Udp-N-Acetyl-D-Mannosamine:N-Acetyl-Beta-D-Glucosaminyldiphosphoundecaprenol Beta-1,4-N-Acetylmannosaminyltransferase (EC 2.4.1.187), no gene assigned.
Subsystem: poly(ribitol phosphate) wall teichoic acid biosynthesis I (B. subtilis)

- 3 H+ + H2S + L-Aspartate4-semialdehyde + 2 Reduced-ferredoxins <=> H2O + Homocysteine + 2 Oxidized-ferredoxins in the cytosol. rxn41427_c (EC 2.8.1.m), no gene assigned.
Subsystem: L-methionine biosynthesis IV (archaea)

- NADH-P-OR-NOP + O2 + 3 H+ + Anthranilate <=> NAD(P)+ + CO2 + NH3 + Catechol in the cytosol. Anthranilate Hydroxylase (EC 1.14.12.1), no gene assigned.
Subsystem: indole-3-acetate degradation

- ATP + fructoselysine <=> Fructoselysine 6-phosphate + ADP + H+ in the cytosol. rxn11510 (EC 2.7.1.-, 2.7.1.218), no gene assigned.
Subsystem: fructoselysine and psicoselysine degradation

- Glycerol-3-phosphate + strcoa <=> CoA + 1-octadecanoyl-sn-glycerol 3-phosphate in the cytosol. Rxnqt-4383.M (EC 2.3.1.15), no gene assigned.
Subsystem: superpathway of phospholipid biosynthesis I (bacteria)

- 2 Farnesyldiphosphate + NADH-P-OR-NOP <=> 2 PPi + H+ + Supraene + NAD(P)+ in the cytosol. squalene synthase (EC 2.5.1.21), no gene assigned.
Subsystem: superpathway of ergosterol biosynthesis I

- D-Glucose [extracellular] + H+ [extracellular] <=> D-Glucose [cytosol] + H+ [cytosol]. D-glucose transport in via proton symport, no gene assigned.
Subsystem: 1,3-propanediol biosynthesis (engineered)

- 16 H2O + 16 ATP + N2 + 8 Reduced-ferredoxins <=> 16 ADP + 16 Phosphate + 2 NH3 + 6 H+ + H2 + 8 Oxidized-ferredoxins in the cytosol. NITROGENASE-RXN (EC 1.18.6.1), no gene assigned.
Subsystem: nitrogen fixation I (ferredoxin)

- NAD + 2 H2 + 2 Oxidized-ferredoxins <=> NADH + 3 H+ + 2 Reduced-ferredoxins in the cytosol. bifurcating [FeFe] hydrogenase (EC 1.12.1.4), no gene assigned.
Subsystem: hydrogen production I